IMP biosynthesis via de novo pathway in Tuber aestivum

Class: Purine metabolism. Proteins placed by automatic annotation (unreviewed entries).

Sub-pathway: 5-amino-1-(5-phospho-D-ribosyl)imidazole from N(2)-formyl-N(1)-(5-phospho-D-ribosyl)glycinamide
Step 1 of 2: phosphoribosylformylglycinamidine synthase (EC 6.3.5.3). Genes: GSTUAT00002939001 (A0A292Q0U2)
  N(2)-formyl-N(1)-(5-phospho-beta-D-ribosyl)glycinamide + L-glutamine + ATP + H2O = 2-formamido-N(1)-(5-O-phospho-beta-D-ribosyl)acetamidine + L-glutamate + ADP + phosphate + H(+) [RHEA:17129]
Step 2 of 2: phosphoribosylformylglycinamidine cyclo-ligase (EC 6.3.3.1); phosphoribosylamine--glycine ligase (EC 6.3.4.13). Genes: GSTUAT00005091001 (A0A292PW09)
  2-formamido-N(1)-(5-O-phospho-beta-D-ribosyl)acetamidine + ATP = 5-amino-1-(5-phospho-beta-D-ribosyl)imidazole + ADP + phosphate + H(+) [RHEA:23032]
  5-phospho-beta-D-ribosylamine + glycine + ATP = N(1)-(5-phospho-beta-D-ribosyl)glycinamide + ADP + phosphate + H(+) [RHEA:17453]

Sub-pathway: 5-amino-1-(5-phospho-D-ribosyl)imidazole-4-carboxylate from 5-amino-1-(5-phospho-D-ribosyl)imidazole (carboxylase route)
Step 1 of 1: phosphoribosylaminoimidazole carboxylase (EC 4.1.1.21). Genes: GSTUAT00007470001 (A0A292PPP9)
  5-amino-1-(5-phospho-D-ribosyl)imidazole-4-carboxylate + H(+) = 5-amino-1-(5-phospho-beta-D-ribosyl)imidazole + CO2 [RHEA:10792]

Sub-pathway: 5-amino-1-(5-phospho-D-ribosyl)imidazole-4-carboxamide from 5-amino-1-(5-phospho-D-ribosyl)imidazole-4-carboxylate
Step 2 of 2: adenylosuccinate lyase (EC 4.3.2.2). Genes: GSTUAT00002931001 (A0A292PZM1)
  (2S)-2-[5-amino-1-(5-phospho-beta-D-ribosyl)imidazole-4-carboxamido]succinate = 5-amino-1-(5-phospho-beta-D-ribosyl)imidazole-4-carboxamide + fumarate [RHEA:23920]
  N(6)-(1,2-dicarboxyethyl)-AMP = fumarate + AMP [RHEA:16853]

Sub-pathway: IMP from 5-formamido-1-(5-phospho-D-ribosyl)imidazole-4-carboxamide
Step 1 of 1: IMP cyclohydrolase (EC 3.5.4.10); phosphoribosylaminoimidazolecarboxamide formyltransferase (EC 2.1.2.3). Genes: GSTUAT00002246001 (A0A292Q3S5)
  IMP + H2O = 5-formamido-1-(5-phospho-D-ribosyl)imidazole-4-carboxamide [RHEA:18445]
  (6R)-10-formyltetrahydrofolate + 5-amino-1-(5-phospho-beta-D-ribosyl)imidazole-4-carboxamide = 5-formamido-1-(5-phospho-D-ribosyl)imidazole-4-carboxamide + (6S)-5,6,7,8-tetrahydrofolate [RHEA:22192]

Sub-pathway: N(1)-(5-phospho-D-ribosyl)glycinamide from 5-phospho-alpha-D-ribose 1-diphosphate
Step 1 of 2: amidophosphoribosyltransferase (EC 2.4.2.14). Genes: GSTUAT00006492001 (A0A292PSJ6)
  5-phospho-beta-D-ribosylamine + L-glutamate + diphosphate = 5-phospho-alpha-D-ribose 1-diphosphate + L-glutamine + H2O [RHEA:14905]

Not placed at a step:
Other members. Genes: GSTUAT00000115001 (A0A292QA47)
